NEK1: predicted functional interactions
Reactome functional interaction network. Organism: Homo sapiens.

NEK1 has a predicted functional interaction (classifier score) with CEP290 (0.89), NEK10 (0.89), NEK2 (0.95), RPGRIP1L (0.89), TEKT4 (0.89), WWTR1 (0.91).